A KEGG organism pathway
Organism: Baumannia cicadellinicola Hc (Homalodisca coagulata) (Prokaryotes > Bacteria > other Gammaproteobacteria > Palibaumannia)
Derived from the reference map by orthology, which does not show that the pathway is active here.

## Genes
* BCI_0585: N-acetylmuramoyl-l-alanine amidase II [K01448; EC 3.5.1.28]
* dsbA (BCI_0257): thiol:disulfide interchange protein DsbA [K03673; EC 1.8.4.15]

This pathway is Cationic antimicrobial peptide (CAMP) resistance - Baumannia cicadellinicola Hc (Homalodisca coagulata).
KEGG pathway bci01503
Class: Human Diseases > Drug resistance: antimicrobial
